Organism: Actinacidiphila glaucinigra. Proteins placed by automatic annotation (unreviewed entries).

Sub-pathway: UDP from UMP (UMPK route)
Step 1 of 1: UMP kinase (EC 2.7.4.22). Genes: pyrH (SAMN05216252_10846, A0A239GUS2)
  UMP + ATP = UDP + ADP [RHEA:24400]

Sub-pathway: CTP from UDP
Step 2 of 2: CTP synthase (glutamine hydrolyzing) (EC 6.3.4.2). Genes: pyrG (SAMN05216252_114165, A0A239K1S9)
  UTP + L-glutamine + ATP + H2O = CTP + L-glutamate + ADP + phosphate + 2 H(+) [RHEA:26426]
  UTP + NH4(+) + ATP = CTP + ADP + phosphate + 2 H(+) [RHEA:16597]
  L-glutamine + H2O = L-glutamate + NH4(+) [RHEA:15889]

Pathway: CTP biosynthesis via de novo pathway (pyrimidine metabolism) in Actinacidiphila glaucinigra.
